Glyoxylate and dicarboxylate metabolism in Trabulsiella odontotermitis

Class: Carbohydrate metabolism. Proteins placed by automatic annotation (unreviewed entries).

Member: 2-dehydro-3-deoxy-phosphogluconate aldolase (EC 4.1.2.14); (4S)-4-hydroxy-2-oxoglutarate aldolase (EC 4.1.3.42). Genes: GM31_14960 (A0A0L0GZE0)
  2-dehydro-3-deoxy-6-phospho-D-gluconate = D-glyceraldehyde 3-phosphate + pyruvate [RHEA:17089]
  (4S)-4-hydroxy-2-oxoglutarate = glyoxylate + pyruvate [RHEA:35639]
